Porphyrin metabolism - Sulfurimonas diazotrophicus
KEGG pathway sdiz00860
Organism: Sulfurimonas diazotrophicus (Prokaryotes > Bacteria > Campylobacterota > Sulfurimonas)
Projected from a reference pathway through KEGG orthologs, so not all of it need apply to this organism.
Only part of this genome's gene assignments is listed here.
Class: Metabolism > Metabolism of cofactors and vitamins

[Heme biosynthesis, plants and bacteria, glutamate => heme (module M00121, complete in this genome)]
1. L-Glutamate => L-Glutamyl-tRNA(Glu). tRNA(Glu) + L-Glutamate + ATP <=> L-Glutamyl-tRNA(Glu) + Diphosphate + AMP (R05578, EC 6.1.1.17). Catalysed by glutamyl-tRNA synthetase: gltX (WCY31_06475), gltX (WCY31_12240).
2. L-Glutamyl-tRNA(Glu) => (S)-4-Amino-5-oxopentanoate. L-Glutamyl-tRNA(Glu) + NADPH + H+ <=> (S)-4-Amino-5-oxopentanoate + tRNA(Glu) + NADP+ (R04109, EC 1.2.1.70). Catalysed by glutamyl-tRNA reductase: hemA (WCY31_04600).
3. (S)-4-Amino-5-oxopentanoate => 5-Aminolevulinate. 5-Aminolevulinate <=> (S)-4-Amino-5-oxopentanoate (R02272, EC 5.4.3.8). Catalysed by glutamate-1-semialdehyde 2,1-aminomutase: hemL (WCY31_06195).
4. 5-Aminolevulinate => Porphobilinogen. 2 5-Aminolevulinate <=> Porphobilinogen + 2 H2O (R00036, EC 4.2.1.24). Catalysed by porphobilinogen synthase: hemB (WCY31_03065).
5. Porphobilinogen => Hydroxymethylbilane. 4 Porphobilinogen + H2O <=> Hydroxymethylbilane + 4 Ammonia (R00084, EC 2.5.1.61). Catalysed by hydroxymethylbilane synthase: hemC (WCY31_04620).
6. Hydroxymethylbilane => Uroporphyrinogen III. Reaction R03165.
7. Uroporphyrinogen III => Coproporphyrinogen III. Uroporphyrinogen III <=> Coproporphyrinogen III + 4 CO2 (R03197, EC 4.1.1.37). Catalysed by uroporphyrinogen decarboxylase: hemE (WCY31_10985).
8. Coproporphyrinogen III => Protoporphyrinogen IX. Coproporphyrinogen III + 2 S-Adenosyl-L-methionine <=> Protoporphyrinogen IX + 2 CO2 + 2 L-Methionine + 2 5'-Deoxyadenosine (R06895, EC 1.3.98.3). Catalysed by oxygen-independent coproporphyrinogen III oxidase: hemN (WCY31_09905).
9. Protoporphyrinogen IX => Protoporphyrin. Protoporphyrinogen IX + 3 Acceptor <=> Protoporphyrin + 3 Reduced acceptor (R12605, EC 1.3.99.-). Catalysed by protoporphyrinogen IX oxidase: hemJ (WCY31_03110).
10. Protoporphyrin => Heme. Protoporphyrin + Fe2+ <=> Heme + 2 H+ (R00310, EC 4.98.1.1). Catalysed by protoporphyrin/coproporphyrin ferrochelatase: hemH (WCY31_06645).

[Siroheme biosynthesis, glutamyl-tRNA => siroheme (module M00846, partly present)]
1. L-Glutamyl-tRNA(Glu) => (S)-4-Amino-5-oxopentanoate. Reaction R04109 (hemA), as in step 2 of module M00121.
2. (S)-4-Amino-5-oxopentanoate => 5-Aminolevulinate. Reaction R02272 (hemL), as in step 3 of module M00121.
3. 5-Aminolevulinate => Porphobilinogen. Reaction R00036 (hemB), as in step 4 of module M00121.
4. Porphobilinogen => Hydroxymethylbilane. Reaction R00084 (hemC), as in step 5 of module M00121.
5. Hydroxymethylbilane => Uroporphyrinogen III. Reaction R03165.
6. Uroporphyrinogen III => Precorrin 2. 2 S-Adenosyl-L-methionine + Uroporphyrinogen III <=> 2 S-Adenosyl-L-homocysteine + Precorrin 2 (R03194, EC 2.1.1.107). Catalysed by uroporphyrin-III C-methyltransferase / precorrin-2 dehydrogenase / sirohydrochlorin ferrochelatase: cobA (WCY31_03540), cobA (WCY31_12605).
7. Precorrin 2 => Sirohydrochlorin. Precorrin 2 + NAD+ <=> Sirohydrochlorin + NADH + H+ (R03947, EC 1.3.1.76). Catalysed by uroporphyrin-III C-methyltransferase / precorrin-2 dehydrogenase / sirohydrochlorin ferrochelatase: cobA.
8. Sirohydrochlorin => Siroheme. Siroheme + 2 H+ <=> Fe2+ + Sirohydrochlorin (R02864, EC 4.99.1.4). Catalysed by uroporphyrin-III C-methyltransferase / precorrin-2 dehydrogenase / sirohydrochlorin ferrochelatase: cobA.

[Further reactions]
* Coproporphyrin III => Fe-coproporphyrin III. Fe-coproporphyrin III + 2 H+ <=> Coproporphyrin III + Fe2+ (R11329, EC 4.99.1.9). Catalysed by protoporphyrin/coproporphyrin ferrochelatase: hemH.
* Uroporphyrinogen I => Coproporphyrinogen I. Uroporphyrinogen I <=> Coproporphyrinogen I + 4 CO2 (R04972, EC 4.1.1.37). Catalysed by uroporphyrinogen decarboxylase: hemE.
* Fe2+ => Fe3+. Oxygen + 4 Fe2+ + 4 H+ <=> 4 Fe3+ + 2 H2O (R00078, EC 1.16.3.1). Catalysed by bacterioferritin: WCY31_01500.

[Modules complete in this genome]
* Heme biosynthesis, plants and bacteria, glutamate => heme (M00121)
